cellulose biosynthesis

Organism: Zea mays
Source: CornCyc table of 20230103 (computationally predicted pathway/genome database)

Identifier: PWY-1001
Pathway class: Primary Cell Wall; Polysaccharide Biosynthesis; Secondary Cell Wall
Evidence in the reference record: experimental

Summary (from the reference record of this pathway):
Cellulose is present universally in the cell walls of plants. It accounts for about 20% (by weight) of the primary cell walls and about 50% of the secondary cell walls. The primary structure of cellulose is a linear array of D-glucose joined by beta (1,4) glycosyl linkage. The biosynthesis of cellulose is catalyzed by the cellulose synthase enzyme complex which is visualized as rosettes located in the plasma membrane. It is proposed that each rosette is composed of six subunits, and each rosette subunit in turn is composed of 6 cellulose synthases. Each individual cellulose synthase catalyzes the formation of one glucan chain which then associates with neighbor chains of the same rosette to form cellulose microfibrils [PMID 12514238]. In Arabidopsis, at least six cellulose synthase genes were shown to be required in cellulose synthesis. CesA1, CesA3, and CesA6 are involved in cellulose biosynthesis in the primary walls. CesA4, CesA7, and CesA8 are involved in cellulose synthesis in the secondary walls. Mutant and mutant complementation analysis indicate that these isoforms of cellulose synthase are not functionally redundant. UDP-glucose channeled from sucrose degradation is the substrate for cellulose synthesis. It was hypothesized that cellulose synthesis needs a primer. Recent work in cotton has shown that sitosterol-beta-glucose can serve as a primer. UDP-glucose can be used to form sterol cellodextrins from sitosterol-beta-glucose, presumably catalyzed by a cellulose synthase [PMID 11778054]. In addition to cellulose synthase, endo-1,4-beta-glucanase is also required in cellulose biosynthesis. It is possibly involved in trimming off defective glucans from the growing microfibrils, or cleaving off the sitosterol-beta-glucose primer from the growing glucan chains [PMID 11351091].

Steps:
1. UDP-α-D-glucose + cellulose => cellulose + UDP (EC 2.4.1.12; CELLULOSE-SYNTHASE-UDP-FORMING-RXN)
   enzyme: cellulose synthase, encoded by Zm00001eb043490, Zm00001eb046440, Zm00001eb048010, Zm00001eb061800, Zm00001eb063800, Zm00001eb071330, Zm00001eb082890, Zm00001eb095350, Zm00001eb096900, Zm00001eb097100, Zm00001eb097410, Zm00001eb099710, Zm00001eb108140, Zm00001eb122750, Zm00001eb139920, Zm00001eb153340, Zm00001eb229840, Zm00001eb248410, Zm00001eb253230, Zm00001eb276790, Zm00001eb283110, Zm00001eb303110, Zm00001eb304560, Zm00001eb306030, Zm00001eb313250, Zm00001eb316070, Zm00001eb323730, Zm00001eb345740, Zm00001eb349960, Zm00001eb370930, Zm00001eb370940, Zm00001eb383240, Zm00001eb387870

Genes (33): Zm00001eb043490, Zm00001eb046440, Zm00001eb048010, Zm00001eb061800, Zm00001eb063800, Zm00001eb071330, Zm00001eb082890, Zm00001eb095350, Zm00001eb096900, Zm00001eb097100, Zm00001eb097410, Zm00001eb099710, Zm00001eb108140, Zm00001eb122750, Zm00001eb139920, Zm00001eb153340, Zm00001eb229840, Zm00001eb248410, Zm00001eb253230, Zm00001eb276790, Zm00001eb283110, Zm00001eb303110, Zm00001eb304560, Zm00001eb306030, Zm00001eb313250, Zm00001eb316070, Zm00001eb323730, Zm00001eb345740, Zm00001eb349960, Zm00001eb370930, Zm00001eb370940, Zm00001eb383240, Zm00001eb387870
